A KEGG organism pathway
Organism: Anopheles moucheti (Eukaryotes > Animals > Insects > Diptera)
Projected from a reference pathway through KEGG orthologs, so not all of it need apply to this organism.
Only part of this genome's gene assignments is listed here.

## Genes
- Fas2 (128299930): neural cell adhesion molecule [K06491]

Name of this pathway: Virion - Ebolavirus, Lyssavirus and Morbillivirus - Anopheles moucheti
KEGG pathway amou03265
Class: Genetic Information Processing > Information processing in viruses
